Reactions with no subsystem in Peptococcus niger DSM 20475
Subsystem of EMBL GEMs Peptococcus niger DSM 20475, a genome-scale metabolic model of Peptococcus niger DSM 20475. It holds 14 reactions and 10 genes.

1. Arsenate reductase (thioredoxin) (ASR2), EC 1.20.4.4
   Arsenate + Reduced thioredoxin => Arsenite + H2O + Oxidized thioredoxin  (cytosol)
   Genes: WP_091791193.1

2. 3 hydroxyacyl CoA dehydratase  3 hydroxydodecanoyl CoA (ECOAH5_2)
   (S)-3-Hydroxydodecanoyl-CoA <=> H2O + Trans Dodec 2 enoyl CoA  (cytosol)

3. Glutathione peroxidase (GTHPe_1)
   Oxidized glutathione + 2 H2O <=> 2 Reduced glutathione + Hydrogen peroxide  (extracellular space)
   Genes: WP_091791272.1

4. 3 hydroxyacyl CoA dehydrogenase  acetoacetyl CoA (HACD1_2)
   Acetoacetyl-CoA + H+ + NADH <=> NAD+ + S 3 Hydroxybutyryl CoA  (cytosol)
   Genes: WP_091792338.1

5. 3 hydroxyacyl CoA dehydratase  3 hydroxybutanoyl CoA (ECOAH1_2)
   S 3 Hydroxybutyryl CoA <=> Crotonoyl-CoA + H2O  (cytosol)

6. IMP cyclohydrolase (ICH), EC 3.5.4.10
   5-Formamido-1-(5-phospho-D-ribosyl)imidazole-4-carboxamide => H2O + IMP  (cytosol)
   Genes: WP_091791910.1

7. Acetohydroxy acid isomeroreductase (KARA1i), EC 1.1.1.86
   (S)-2-Acetolactate + H+ + NADPH => (R)-2,3-Dihydroxy-3-methylbutanoate + NADP+  (cytosol)
   Genes: WP_091791764.1

8. Methylmalonate semialdehyde dehydrogenase (MMSAD1_1)
   CoA + NAD+ + 2R 2 Methyl 3 oxopropanoate => CO2 + NADH + Propanoyl-CoA  (cytosol)
   Genes: WP_091792276.1

9. Phosphoglycerate kinase (PGK_1)
   3-Phospho-D-glyceroyl phosphate + ADP <=> 3-Phospho-D-glycerate + ATP  (cytosol)
   Genes: WP_091791542.1

10. SCYSSL (SCYSSL_1)
   2 Reduced glutathione + S-Sulfo-L-cysteine <=> L-Cysteine + Oxidized glutathione + H+ + Sulfite  (cytosol)

11. Biomass reaction (Growth)
   0.000215957 10-Formyltetrahydrofolate + 0.497466 L-Alanine + 0.000215957 S-Adenosyl-L-methionine + 0.286451 L-Arginine + 0.233442 L-Asparagine + 0.233442 L-Aspartate + 52.4155 ATP + 0.00504062 Calcium + 0.00504062 Chloride + 0.000557809 CoA + 9.68419e-05 Co2+ + 0.129292 CTP + 0.000686609 Cu2+ + 0.0886878 L-Cysteine + 0.0253397 DATP + 0.0261638 DCTP + 0.0261638 DGTP + 0.0253397 DTTP + 0.000215957 FAD + 0.00650293 Fe2+ + 0.00756142 Fe3+ + 0.254849 L-Glutamine + 0.254849 L-Glutamate + 0.59329 Glycine + 0.208303 GTP + 47.0666 H2O + 0.0917461 L-Histidine + 0.281354 L-Isoleucine + 0.189029 Potassium + 0.436303 L-Leucine + 0.332324 L-Lysine + 0.148832 L-Methionine + 0.00840103 Magnesium + 0.000215957 5,10-Methylenetetrahydrofolate + 0.000669178 Mn2+ + 9.68419e-05 Menaquinol 8 + 0.00177318 NAD+ + 0.000432883 NADP+ + 0.179414 L-Phenylalanine + 0.214074 L-Proline + 0.000215957 Pyridoxal 5'-phosphate + 0.000215957 Riboflavin + 0.208977 L-Serine + 0.004201 Sulfate + 0.000215957 5,6,7,8-Tetrahydrofolate + 0.000215957 Thiamine diphosphate + 0.245675 L-Threonine + 0.0550478 L-Tryptophan + 0.133541 L-Tyrosine + 0.0968419 Undecaprenyl-diphospho-N-acetylmuramoyl-(N-acetylglucosamine)-L-ala-D-glu-meso-2,6-diaminopimeloyl-D-ala-D-ala + 0.139553 UTP + 0.409798 L-Valine + 0.000330231 Zinc => 52.2462 ADP + 52.2462 H+ + 52.242 Phosphate + 0.749462 Diphosphate  (cytosol)

12. Oxygen Independent coproporphyrinogen-III oxidase (CPPPGOAN2_1)
   2 S-Adenosyl-L-methionine + Coproporphyrinogen III + 2 NADPH + 2 Ferredoxin (oxidized form 4:2) => 2 CO2 + 2 5'-Deoxyadenosine + 2 H+ + 2 L-Methionine + 2 NADP+ + Protoporphyrinogen IX + 2 Ferredoxin (reduced form 4:2)  (cytosol)
   Genes: WP_091791730.1

13. Ferredoxin : nadp reductase (FRNDPR2r_1)
   H+ + NADH + 2 NADP+ + Ferredoxin (reduced form 4:2) => NAD+ + 2 NADPH + Ferredoxin (oxidized form 4:2)  (cytosol)
   Genes: WP_091790929.1

14. Pyruvate synthase (POR_2)
   CoA + Pyruvate + Ferredoxin (oxidized form 4:2) <=> Acetyl-CoA + CO2 + H+ + Ferredoxin (reduced form 4:2)  (cytosol)
   Genes: WP_091792153.1

Genes: WP_091791193.1, WP_091791730.1, WP_091790929.1, WP_091791272.1, WP_091792338.1, WP_091791910.1, WP_091791764.1, WP_091792276.1, WP_091791542.1, WP_091792153.1